Organism: Odoribacter laneus YIT 12061. Proteins placed by automatic annotation (unreviewed entries).

Sub-pathway: sulfite from sulfate
Step 1 of 3: sulfate adenylyltransferase (EC 2.7.7.4). Genes: cysN (HMPREF9449_00796, H1DEW0), cysD (HMPREF9449_00797, H1DEW1)
  sulfate + ATP + H(+) = adenosine 5'-phosphosulfate + diphosphate [RHEA:18133]
Step 2 of 3: adenylyl-sulfate kinase (EC 2.7.1.25). Genes: cysC (HMPREF9449_00798, H1DEW2)
  adenosine 5'-phosphosulfate + ATP = 3'-phosphoadenylyl sulfate + ADP + H(+) [RHEA:24152]

Pathway: hydrogen sulfide biosynthesis (sulfur metabolism) in Odoribacter laneus YIT 12061.
